Protein lipoylation via exogenous pathway in Komagataella pastoris

Class: Protein modification. Proteins placed by automatic annotation (unreviewed entries).

Other members. Genes: AIM22 (ATY40_BA7504626, A0A1B2JI33)
